Pathway: Arginine and proline metabolism - Rubrobacter radiotolerans
KEGG pathway rrd00330
Organism: Rubrobacter radiotolerans (Prokaryotes > Bacteria > Actinomycetota > Rubrobacter)
The steps and any description are KEGG's general ones. This genome's genes are matched to them by orthology.
Class: Metabolism > Amino acid metabolism

## Proline degradation, proline => glutamate (module M00970, complete in this genome)
1. L-Proline => (S)-1-Pyrroline-5-carboxylate. L-Proline + Quinone <=> (S)-1-Pyrroline-5-carboxylate + Hydroquinone (R01253, EC 1.5.5.2). Catalysed by proline dehydrogenase: RradSPS_0320.
2. (S)-1-Pyrroline-5-carboxylate <=> L-Glutamate 5-semialdehyde. L-Glutamate 5-semialdehyde <=> (S)-1-Pyrroline-5-carboxylate + H2O (R03314). Non-enzymatic.
3. L-Glutamate 5-semialdehyde => L-Glutamate. L-Glutamate 5-semialdehyde + NADP+ + H2O <=> L-Glutamate + NADPH + H+ (R13148, EC 1.2.1.88). Catalysed by 1-pyrroline-5-carboxylate dehydrogenase: RradSPS_0321.

## Proline metabolism (module M00972, partly present)
1. L-Ornithine <=> L-Glutamate 5-semialdehyde. Reaction R00667. No gene is listed for this step.
2. L-Glutamate 5-semialdehyde <=> (S)-1-Pyrroline-5-carboxylate. L-Glutamate 5-semialdehyde <=> (S)-1-Pyrroline-5-carboxylate + H2O (R03314). Non-enzymatic.
3. (S)-1-Pyrroline-5-carboxylate <=> L-Proline. L-Proline + NAD+ <=> (S)-1-Pyrroline-5-carboxylate + NADH + H+ (R01248, EC 1.5.1.2). Catalysed by pyrroline-5-carboxylate reductase: RradSPS_1492. Alternatively: L-Proline + NADP+ <=> (S)-1-Pyrroline-5-carboxylate + NADPH + H+ (R01251, EC 1.5.1.2). Catalysed by pyrroline-5-carboxylate reductase: RradSPS_1492.
4. L-Proline => (S)-1-Pyrroline-5-carboxylate. Reaction R01253 (RradSPS_0320), as in step 1 of module M00970.

## Further reactions
- Agmatine => Putrescine. Agmatine + H2O <=> Putrescine + Urea (R01157, EC 3.5.3.11). Catalysed by agmatinase: RradSPS_0348, RradSPS_2822, RradSPS_2967, RradSPS_3051.
- L-Arginine => L-Ornithine. L-Arginine + H2O <=> L-Ornithine + Urea (R00551, EC 3.5.3.1). Catalysed by arginase: RradSPS_1246.
- 4-Guanidinobutanamide => 4-Guanidinobutanoate. 4-Guanidinobutanamide + H2O <=> 4-Guanidinobutanoate + Ammonia (R03180, EC 3.5.1.4). Catalysed by amidase: RradSPS_0079, RradSPS_0954, RradSPS_1676.
- 4-Guanidinobutanal => 4-Guanidinobutanoate. 4-Guanidinobutanal + NAD+ + H2O <=> 4-Guanidinobutanoate + NADH + H+ (R03177, EC 1.2.1.54). Catalysed by 4-guanidinobutyraldehyde dehydrogenase / NAD-dependent aldehyde dehydrogenase: RradSPS_2074.
- 4-Aminobutyraldehyde => 4-Aminobutanoate. 4-Aminobutyraldehyde + NAD+ + H2O <=> 4-Aminobutanoate + NADH + H+ (R02549, EC 1.2.1.-). Catalysed by 4-guanidinobutyraldehyde dehydrogenase / NAD-dependent aldehyde dehydrogenase: RradSPS_2074.
- Putrescine => N-Acetylputrescine. Acetyl-CoA + Putrescine <=> CoA + N-Acetylputrescine (R01154, EC 2.3.1.57). Catalysed by diamine N-acetyltransferase: RradSPS_2327.
- N-Methylhydantoin <=> N-Carbamoylsarcosine. ATP + N-Methylhydantoin + 2 H2O <=> ADP + Orthophosphate + N-Carbamoylsarcosine (R03187, EC 3.5.2.14). Catalysed by N-methylhydantoinase A: RradSPS_1620, RradSPS_2486; N-methylhydantoinase B: RradSPS_1619, RradSPS_2485.
- L-Glutamate 5-semialdehyde => L-Glutamate. L-Glutamate 5-semialdehyde + NAD+ + H2O <=> L-Glutamate + NADH + H+ (R00245, EC 1.2.1.88). Catalysed by 1-pyrroline-5-carboxylate dehydrogenase: RradSPS_0321.
- (S)-1-Pyrroline-5-carboxylate => L-Glutamate. (S)-1-Pyrroline-5-carboxylate + NAD+ + 2 H2O <=> L-Glutamate + NADH + H+ (R00707, EC 1.2.1.88). Catalysed by 1-pyrroline-5-carboxylate dehydrogenase: RradSPS_0321.
- L-1-Pyrroline-3-hydroxy-5-carboxylate => Hydroxyproline. Hydroxyproline + NAD+ <=> L-1-Pyrroline-3-hydroxy-5-carboxylate + NADH + H+ (R03291, EC 1.5.1.2). Catalysed by pyrroline-5-carboxylate reductase: RradSPS_1492.
- L-1-Pyrroline-3-hydroxy-5-carboxylate => Hydroxyproline. Hydroxyproline + NADP+ <=> L-1-Pyrroline-3-hydroxy-5-carboxylate + NADPH + H+ (R03293, EC 1.5.1.2). Catalysed by pyrroline-5-carboxylate reductase: RradSPS_1492.
- L-4-Hydroxyglutamate semialdehyde => L-erythro-4-Hydroxyglutamate. L-erythro-4-Hydroxyglutamate + NADH + H+ <=> L-4-Hydroxyglutamate semialdehyde + NAD+ + H2O (R05051, EC 1.2.1.88). Catalysed by 1-pyrroline-5-carboxylate dehydrogenase: RradSPS_0321.
- L-1-Pyrroline-3-hydroxy-5-carboxylate => L-erythro-4-Hydroxyglutamate. L-1-Pyrroline-3-hydroxy-5-carboxylate + NAD+ + 2 H2O <=> L-erythro-4-Hydroxyglutamate + NADH + H+ (R04444, EC 1.2.1.88). Catalysed by 1-pyrroline-5-carboxylate dehydrogenase: RradSPS_0321.
- L-1-Pyrroline-3-hydroxy-5-carboxylate => L-erythro-4-Hydroxyglutamate. L-1-Pyrroline-3-hydroxy-5-carboxylate + NADP+ + 2 H2O <=> L-erythro-4-Hydroxyglutamate + NADPH + H+ (R04445, EC 1.2.1.88). Catalysed by 1-pyrroline-5-carboxylate dehydrogenase: RradSPS_0321.
- D-Proline => 5-Aminopentanoate. 5-Aminopentanoate <=> D-Proline (R02825, EC 1.21.4.1). Catalysed by D-proline reductase (dithiol) PrdB: RradSPS_1992, RradSPS_2041.
- D-Proline => 1-Pyrroline-2-carboxylate. D-Proline + Oxygen <=> 1-Pyrroline-2-carboxylate + Hydrogen peroxide (R02894, EC 1.4.3.3). Catalysed by D-amino-acid oxidase: RradSPS_2517.
- Peptide => L-Proline. Peptide + H2O <=> L-Proline + Peptide (R00135, EC 3.4.11.5). Catalysed by proline iminopeptidase: RradSPS_2259.

## Modules complete in this genome
- Proline degradation, proline => glutamate (M00970)
